One subsystem of EMBL GEMs Nautella italica CECT 7645, a genome-scale metabolic model of Nautella italica CECT 7645: 6 reactions and 5 genes.
The model file names no subsystems; reactions are grouped by the subsystem or pathway that their identifiers have in BiGG, VMH, KEGG or MetaCyc, so a group may be only a fragment of its pathway.

1. Acetyl CoA C acyltransferase  decanoyl CoA, EC 2.3.1.16
   Acetyl-CoA + Decanoyl CoA ⇌ 3-Oxododecanoyl-CoA + CoA  (cytosol)

2. Acetyl CoA C acyltransferase  dodecanoyl CoA
   Acetyl-CoA + Dodecanoyl CoA n C120CoA ⇌ 3-Oxotetradecanoyl-CoA + CoA  (cytosol)

3. Acyl CoA dehydrogenase  2 methylbutnoyl CoA, EC 1.3.99.2
   O2 + 2 2-Methylbutanoyl-CoA → 2 H2O + 2 Trans-2-Methylbut-2-enoyl-CoA  (cytosol)
   Genes: WP_008562752.1

4. Acyl CoA dehydrogenase  decanoyl CoA, EC 1.1.1, 1.3.99.3
   NAD+ + Decanoyl CoA ⇌ Trans-Dec-2-enoyl-CoA + H+ + NADH  (cytosol)
   Genes: WP_027238786.1 or WP_050686413.1

5. Acyl CoA dehydrogenase  dodecanoyl CoA
   NAD+ + Dodecanoyl CoA n C120CoA ⇌ H+ + NADH + Trans Dodec 2 enoyl CoA  (cytosol)
   Genes: WP_027238786.1 or WP_050686413.1

6. B-ketoacyl synthetase (n-C14:0), EC 2.3.1.41
   Acetyl-CoA + 17 H+ + 6 Malonyl-CoA + 12 NADPH → 6 CO2 + 7 CoA + 5 H2O + 12 NADP+ + Tetradecanoate (n-C14:0)  (cytosol)
   Genes: WP_008562611.1 and KUV39_RS01120 [WP_008563073_1]

Genes: WP_008562752.1, WP_027238786.1, WP_050686413.1, WP_008562611.1, KUV39_RS01120

Subsystem: Lipids